Organism: Teichococcus aestuarii. Proteins placed by automatic annotation (unreviewed entries).

Sub-pathway: AMP from IMP
Step 1 of 2: adenylosuccinate synthase (EC 6.3.4.4). Genes: purA (CR165_00485, A0A2U1V942)
  IMP + L-aspartate + GTP = N(6)-(1,2-dicarboxyethyl)-AMP + GDP + phosphate + 2 H(+) [RHEA:15753]
Step 2 of 2: adenylosuccinate lyase (EC 4.3.2.2). Genes: CR165_08425 (A0A2U1V5M3)
  N(6)-(1,2-dicarboxyethyl)-AMP = fumarate + AMP [RHEA:16853]
  (2S)-2-[5-amino-1-(5-phospho-beta-D-ribosyl)imidazole-4-carboxamido]succinate = 5-amino-1-(5-phospho-beta-D-ribosyl)imidazole-4-carboxamide + fumarate [RHEA:23920]

Pathway: AMP biosynthesis via de novo pathway (purine metabolism) in Teichococcus aestuarii.
